Mycobactin biosynthesis in Actinacidiphila rubida

Class: Siderophore biosynthesis. Proteins placed by automatic annotation (unreviewed entries).

Other members. Genes: SAMN05216267_1004234 (A0A1H8G3C6), SAMN05216267_1007183 (A0A1H8I2U4)
